A KEGG organism pathway
Organism: Rugositalea oryzae (Prokaryotes > Bacteria > Alphaproteobacteria > Rugositalea)
Derived from the reference map by orthology, which does not show that the pathway is active here.

## Reactions
* 3-Hydroxy-3-(4-methylpent-3-en-1-yl)glutaryl-CoA => 7-Methyl-3-oxo-6-octenoyl-CoA. 3-Hydroxy-3-(4-methylpent-3-en-1-yl)glutaryl-CoA <=> 7-Methyl-3-oxo-6-octenoyl-CoA + Acetate (R08090, EC 4.1.3.4). Catalysed by hydroxymethylglutaryl-CoA lyase: RHPLAN_25550.
* (2E)-5-Methylhexa-2,4-dienoyl-CoA => 3-Hydroxy-5-methylhex-4-enoyl-CoA. (2E)-5-Methylhexa-2,4-dienoyl-CoA + H2O <=> 3-Hydroxy-5-methylhex-4-enoyl-CoA (R08093, EC 4.2.1.17). Catalysed by enoyl-CoA hydratase: RHPLAN_03380; 3-hydroxyacyl-CoA dehydrogenase / enoyl-CoA hydratase / 3-hydroxybutyryl-CoA epimerase: RHPLAN_52060, RHPLAN_64150.
* 3-Hydroxy-5-methylhex-4-enoyl-CoA => 5-Methyl-3-oxo-4-hexenoyl-CoA. 3-Hydroxy-5-methylhex-4-enoyl-CoA + NAD+ <=> 5-Methyl-3-oxo-4-hexenoyl-CoA + NADH + H+ (R08094, EC 1.1.1.35). Catalysed by 3-hydroxyacyl-CoA dehydrogenase / enoyl-CoA hydratase / 3-hydroxybutyryl-CoA epimerase: RHPLAN_52060, RHPLAN_64150.
* cis-2-Methyl-5-isopropylhexa-2,5-dienoyl-CoA => 3-Hydroxy-2,6-dimethyl-5-methylene-heptanoyl-CoA. cis-2-Methyl-5-isopropylhexa-2,5-dienoyl-CoA + H2O <=> 3-Hydroxy-2,6-dimethyl-5-methylene-heptanoyl-CoA (R06411, EC 4.2.1.17). Catalysed by enoyl-CoA hydratase: RHPLAN_03380; 3-hydroxyacyl-CoA dehydrogenase / enoyl-CoA hydratase / 3-hydroxybutyryl-CoA epimerase: RHPLAN_52060, RHPLAN_64150.
* trans-2-Methyl-5-isopropylhexa-2,5-dienoyl-CoA => 3-Hydroxy-2,6-dimethyl-5-methylene-heptanoyl-CoA. trans-2-Methyl-5-isopropylhexa-2,5-dienoyl-CoA + H2O <=> 3-Hydroxy-2,6-dimethyl-5-methylene-heptanoyl-CoA (R06412, EC 4.2.1.17). Catalysed by enoyl-CoA hydratase: RHPLAN_03380; 3-hydroxyacyl-CoA dehydrogenase / enoyl-CoA hydratase / 3-hydroxybutyryl-CoA epimerase: RHPLAN_52060, RHPLAN_64150.
* Links (R)-(+)-Citronellal and Citronellate. (R)-(+)-Citronellal + NAD+ + H2O <=> Citronellate + NADH + H+ (R08087, EC 1.2.1.-). Catalysed by citronellol/citronellal dehydrogenase: RHPLAN_26470.
* Links (S)-(-)-Citronellal and Citronellate. (S)-(-)-Citronellal + NAD+ + H2O <=> Citronellate + NADH + H+ (R08096, EC 1.2.1.-). Catalysed by citronellol/citronellal dehydrogenase: RHPLAN_26470.
* Links beta-Citronellol and (R)-(+)-Citronellal. beta-Citronellol + NAD+ <=> (R)-(+)-Citronellal + NADH + H+ (R10125, EC 1.1.1.-). Catalysed by citronellol/citronellal dehydrogenase: RHPLAN_26470.
* Links (-)-Citronellol and (S)-(-)-Citronellal. (-)-Citronellol + NAD+ <=> (S)-(-)-Citronellal + NADH + H+ (R10126, EC 1.1.1.-). Catalysed by citronellol/citronellal dehydrogenase: RHPLAN_26470.

This pathway is Pinene, camphor and geraniol degradation - Rugositalea oryzae.
KEGG pathway rhz00907
Class: Metabolism > Metabolism of terpenoids and polyketides
